A KEGG organism pathway
Organism: Psychroserpens sp. NJDZ02 (Prokaryotes > Bacteria > Bacteroidota > Psychroserpens)
Projected from a reference pathway through KEGG orthologs, so not all of it need apply to this organism.

Reaction sequence 1:
1. L-Ornithine <=> L-Glutamate 5-semialdehyde. L-Ornithine + 2-Oxoglutarate <=> L-Glutamate 5-semialdehyde + L-Glutamate (R00667, EC 2.6.1.13). Catalysed by ornithine--oxo-acid transaminase: rocD (E9099_14835).
2. L-Glutamate 5-semialdehyde <=> (S)-1-Pyrroline-5-carboxylate. L-Glutamate 5-semialdehyde <=> (S)-1-Pyrroline-5-carboxylate + H2O (R03314). Non-enzymatic.
3. (S)-1-Pyrroline-5-carboxylate <=> L-Proline. L-Proline + NAD+ <=> (S)-1-Pyrroline-5-carboxylate + NADH + H+ (R01248, EC 1.5.1.2). Catalysed by pyrroline-5-carboxylate reductase: proC (E9099_07330), proC (E9099_04110). Alternatively: L-Proline + NADP+ <=> (S)-1-Pyrroline-5-carboxylate + NADPH + H+ (R01251, EC 1.5.1.2). Catalysed by pyrroline-5-carboxylate reductase: proC.
4. L-Proline => (S)-1-Pyrroline-5-carboxylate. L-Proline + Quinone <=> (S)-1-Pyrroline-5-carboxylate + Hydroquinone (R01253, EC 1.5.5.2). Catalysed by proline dehydrogenase: E9099_15865.

Reaction sequence 2:
1. L-Glutamate => L-Glutamyl 5-phosphate. ATP + L-Glutamate <=> ADP + L-Glutamyl 5-phosphate (R00239, EC 2.7.2.11). Catalysed by glutamate 5-kinase: proB (E9099_04115).
2. L-Glutamyl 5-phosphate => L-Glutamate 5-semialdehyde. L-Glutamate 5-semialdehyde + Orthophosphate + NADP+ <=> L-Glutamyl 5-phosphate + NADPH + H+ (R03313, EC 1.2.1.41). Catalysed by glutamate-5-semialdehyde dehydrogenase: E9099_04120.
3. L-Glutamate 5-semialdehyde <=> (S)-1-Pyrroline-5-carboxylate. L-Glutamate 5-semialdehyde <=> (S)-1-Pyrroline-5-carboxylate + H2O (R03314). Non-enzymatic.
4. (S)-1-Pyrroline-5-carboxylate <=> L-Proline. Reaction R01251 (proC), as in step 3 of reaction sequence 1.

Reaction sequence 3 (genes listed for only part of it):
1. Putrescine => N-Acetylputrescine. Reaction R01156. No gene is listed for this step.
2. N-Acetylputrescine => N4-Acetylaminobutanal. N-Acetylputrescine + H2O + Oxygen <=> N4-Acetylaminobutanal + Ammonia + Hydrogen peroxide (R04025, EC 1.4.3.4). Catalysed by monoamine oxidase: E9099_13310.
3. N4-Acetylaminobutanal => 4-Acetamidobutanoate. N4-Acetylaminobutanal + NAD+ + H2O <=> 4-Acetamidobutanoate + NADH + H+ (R05050, EC 1.2.1.3). Catalysed by aldehyde dehydrogenase (NAD+): E9099_18070, E9099_16440.
4. 4-Acetamidobutanoate => 4-Aminobutanoate. Reaction R01987. No gene is listed for this step.

Reaction sequence 4 (genes listed for only part of it):
1. L-Arginine => Agmatine. L-Arginine <=> Agmatine + CO2 (R00566, EC 4.1.1.19). Catalysed by arginine decarboxylase: E9099_03795.
2. Agmatine => Putrescine. Reaction R01157. No gene is listed for this step.
3. New starting compound: S-Adenosyl-L-methionine => S-Adenosylmethioninamine. S-Adenosyl-L-methionine + H+ <=> S-Adenosylmethioninamine + CO2 (R00178, EC 4.1.1.50). Catalysed by S-adenosylmethionine decarboxylase: speD (E9099_15015).
4. S-Adenosylmethioninamine + Putrescine => Spermidine. S-Adenosylmethioninamine + Putrescine <=> 5'-Methylthioadenosine + Spermidine (R01920, EC 2.5.1.16). Catalysed by spermidine synthase: E9099_14995.

Further reactions:
- L-Glutamate 5-semialdehyde => L-Glutamate. L-Glutamate 5-semialdehyde + NADP+ + H2O <=> L-Glutamate + NADPH + H+ (R13148, EC 1.2.1.88). Catalysed by 1-pyrroline-5-carboxylate dehydrogenase: pruA (E9099_09640).
- 4-Guanidinobutanamide => 4-Guanidinobutanoate. 4-Guanidinobutanamide + H2O <=> 4-Guanidinobutanoate + Ammonia (R03180, EC 3.5.1.4). Catalysed by amidase: E9099_01725.
- 4-Aminobutyraldehyde => 4-Aminobutanoate. 4-Aminobutyraldehyde + NADP+ + H2O <=> 4-Aminobutanoate + NADPH + H+ (R01986, EC 1.2.1.3). Catalysed by aldehyde dehydrogenase (NAD+): E9099_18070, E9099_16440.
- 4-Aminobutyraldehyde => 4-Aminobutanoate. 4-Aminobutyraldehyde + NAD+ + H2O <=> 4-Aminobutanoate + NADH + H+ (R02549, EC 1.2.1.3). Catalysed by aldehyde dehydrogenase (NAD+): E9099_18070, E9099_16440.
- Putrescine => N-Acetylputrescine. Acetyl-CoA + Putrescine <=> CoA + N-Acetylputrescine (R01154, EC 2.3.1.57). Catalysed by diamine N-acetyltransferase: E9099_00035.
- N1-(3-Aminopropyl)agmatine => Urea + Spermidine. N1-(3-Aminopropyl)agmatine + H2O <=> Spermidine + Urea (R10347, EC 3.5.3.24). Catalysed by N1-aminopropylagmatine ureohydrolase: speB (E9099_03790).
- L-Glutamate 5-semialdehyde => L-Glutamate. L-Glutamate 5-semialdehyde + NAD+ + H2O <=> L-Glutamate + NADH + H+ (R00245, EC 1.2.1.88). Catalysed by 1-pyrroline-5-carboxylate dehydrogenase: pruA.
- (S)-1-Pyrroline-5-carboxylate => L-Glutamate. (S)-1-Pyrroline-5-carboxylate + NAD+ + 2 H2O <=> L-Glutamate + NADH + H+ (R00707, EC 1.2.1.88). Catalysed by 1-pyrroline-5-carboxylate dehydrogenase: pruA.
- L-1-Pyrroline-3-hydroxy-5-carboxylate => Hydroxyproline. Hydroxyproline + NAD+ <=> L-1-Pyrroline-3-hydroxy-5-carboxylate + NADH + H+ (R03291, EC 1.5.1.2). Catalysed by pyrroline-5-carboxylate reductase: proC.
- L-1-Pyrroline-3-hydroxy-5-carboxylate => Hydroxyproline. Hydroxyproline + NADP+ <=> L-1-Pyrroline-3-hydroxy-5-carboxylate + NADPH + H+ (R03293, EC 1.5.1.2). Catalysed by pyrroline-5-carboxylate reductase: proC.
- L-4-Hydroxyglutamate semialdehyde => L-erythro-4-Hydroxyglutamate. L-erythro-4-Hydroxyglutamate + NADH + H+ <=> L-4-Hydroxyglutamate semialdehyde + NAD+ + H2O (R05051, EC 1.2.1.88). Catalysed by 1-pyrroline-5-carboxylate dehydrogenase: pruA.
- L-erythro-4-Hydroxyglutamate => (4R)-4-Hydroxy-2-oxoglutarate. L-erythro-4-Hydroxyglutamate + 2-Oxoglutarate <=> (4R)-4-Hydroxy-2-oxoglutarate + L-Glutamate (R05052, EC 2.6.1.1). Catalysed by aspartate aminotransferase: E9099_02925, E9099_04035.
- L-1-Pyrroline-3-hydroxy-5-carboxylate => L-erythro-4-Hydroxyglutamate. L-1-Pyrroline-3-hydroxy-5-carboxylate + NAD+ + 2 H2O <=> L-erythro-4-Hydroxyglutamate + NADH + H+ (R04444, EC 1.2.1.88). Catalysed by 1-pyrroline-5-carboxylate dehydrogenase: pruA.
- L-1-Pyrroline-3-hydroxy-5-carboxylate => L-erythro-4-Hydroxyglutamate. L-1-Pyrroline-3-hydroxy-5-carboxylate + NADP+ + 2 H2O <=> L-erythro-4-Hydroxyglutamate + NADPH + H+ (R04445, EC 1.2.1.88). Catalysed by 1-pyrroline-5-carboxylate dehydrogenase: pruA.

Compounds on the reference map, across all species:
Peptide; S-Adenosyl-L-methionine; Pyruvate; L-Glutamate; Glyoxylate; L-Arginine; L-Ornithine; Urea; Putrescine; L-Proline; Agmatine; Sarcosine; p-Coumaroyl-CoA; Creatine; Spermidine; 4-Aminobutanoate; Feruloyl-CoA; 5-Aminopentanoate; N-Carbamoylputrescine; L-Aspartate 4-semialdehyde; Nitric oxide; 4-Aminobutyraldehyde; Guanidinoacetate; Spermine; D-Proline; Creatinine; Homocarnosine; 1,3-Diaminopropane; 4-Guanidinobutanoate; N-Carbamoylsarcosine; 5-Amino-2-oxopentanoic acid; S-Adenosylmethioninamine; Hydroxyproline; L-Glutamate 5-semialdehyde; N-Acetyl-L-glutamate 5-semialdehyde; Nopaline; Phosphocreatine; N-Methylhydantoin; 4-Guanidinobutanal; N-Acetylputrescine; 4-Acetamidobutanoate; 4-Guanidinobutanamide; Phosphoguanidinoacetate; L-Glutamyl 5-phosphate; N2-Succinyl-L-arginine; Norspermidine; N2-Succinyl-L-ornithine; 1-Pyrroline-2-carboxylate; 5-Guanidino-2-oxopentanoate; (S)-1-Pyrroline-5-carboxylate; Octopine; L-1-Pyrroline-3-hydroxy-5-carboxylate; trans-3-Hydroxy-L-proline; N-Succinyl-L-glutamate; N-Succinyl-L-glutamate 5-semialdehyde; N(omega)-Hydroxyarginine; N4-Acetylaminobutanal; L-4-Hydroxyglutamate semialdehyde; L-Arginine phosphate; (4R)-4-Hydroxy-2-oxoglutarate; L-erythro-4-Hydroxyglutamate; Feruloylputrescine; gamma-L-Glutamylputrescine; gamma-Glutamyl-gamma-aminobutyraldehyde; 4-(L-gamma-Glutamylamino)butanoate; Carboxyspermidine; Carboxynorspermidine; p-Coumaroylputrescine; cis-3-Hydroxy-L-proline

Name of this pathway: Arginine and proline metabolism - Psychroserpens sp. NJDZ02
KEGG pathway psyn00330
Class: Metabolism > Amino acid metabolism

Modules complete in this genome:
- GABA biosynthesis, eukaryotes, putrescine => GABA (M00135)
- Proline biosynthesis, glutamate => proline (M00015)
- Proline degradation, proline => glutamate (M00970)
- Proline metabolism (M00972)

Related pathways:
- Citrate cycle (TCA cycle); Arginine biosynthesis; Alanine, aspartate and glutamate metabolism; Glycine, serine and threonine metabolism; Cysteine and methionine metabolism; Lysine degradation; beta-Alanine metabolism; D-Amino acid metabolism; Glutathione metabolism; Glyoxylate and dicarboxylate metabolism; Butanoate metabolism; Pantothenate and CoA biosynthesis
